A KEGG organism pathway
Organism: Methanosarcina flavescens (Prokaryotes > Archaea > Methanobacteriota > Methanosarcina)
Projected from a reference pathway through KEGG orthologs, so not all of it need apply to this organism.

Reactions
- L-Tyrosine <=> 3-(4-Hydroxyphenyl)pyruvate. L-Tyrosine + 2-Oxoglutarate <=> 3-(4-Hydroxyphenyl)pyruvate + L-Glutamate (R00734, EC 2.6.1.1, 2.6.1.9). Catalysed by aspartate aminotransferase: AOB57_012315, AOB57_002400; histidinol-phosphate aminotransferase: AOB57_008815.
- L-Tyrosine => Tyramine. L-Tyrosine <=> Tyramine + CO2 (R00736, EC 4.1.1.25). Catalysed by tyrosine decarboxylase / aspartate 1-decarboxylase: mfnA (AOB57_008380).
- Succinate semialdehyde => Succinate. Succinate semialdehyde + NAD+ + H2O <=> Succinate + NADH + H+ (R00713, EC 1.2.1.16). Catalysed by succinate-semialdehyde dehydrogenase / glutarate-semialdehyde dehydrogenase: AOB57_012185, AOB57_004525.
- Succinate semialdehyde => Succinate. Succinate semialdehyde + NADP+ + H2O <=> Succinate + NADPH + H+ (R00714, EC 1.2.1.16, 1.2.1.79). Catalysed by succinate-semialdehyde dehydrogenase / glutarate-semialdehyde dehydrogenase: AOB57_012185, AOB57_004525.

Name of this pathway: Tyrosine metabolism - Methanosarcina flavescens
KEGG pathway mfz00350
Class: Metabolism > Amino acid metabolism
